A KEGG organism pathway
Organism: Janibacter limosus (Prokaryotes > Bacteria > Actinomycetota > Janibacter)
Derived from the reference map by orthology, which does not show that the pathway is active here.
Only part of this genome's gene assignments is listed here.

Reactions
- 5-Oxopentanoate <=> Glutarate. 5-Oxopentanoate + NAD+ + H2O <=> Glutarate + NADH + H+ (R02401, EC 1.2.1.20). Catalysed by succinate-semialdehyde dehydrogenase / glutarate-semialdehyde dehydrogenase: EXU32_02470, EXU32_09590, EXU32_16735.
- Crotonoyl-CoA => (S)-3-Hydroxybutanoyl-CoA. (S)-3-Hydroxybutanoyl-CoA <=> Crotonoyl-CoA + H2O (R03026, EC 4.2.1.17). Catalysed by enoyl-CoA hydratase: EXU32_01205, EXU32_10380; 3-hydroxyacyl-CoA dehydrogenase / enoyl-CoA hydratase / 3-hydroxybutyryl-CoA epimerase: EXU32_15115, EXU32_15845.
- (S)-3-Hydroxybutanoyl-CoA <=> Acetoacetyl-CoA. (S)-3-Hydroxybutanoyl-CoA + NAD+ <=> Acetoacetyl-CoA + NADH + H+ (R01975, EC 1.1.1.35). Catalysed by 3-hydroxyacyl-CoA dehydrogenase / enoyl-CoA hydratase / 3-hydroxybutyryl-CoA epimerase: EXU32_15115, EXU32_15845.
- Acetoacetyl-CoA => Acetyl-CoA. 2 Acetyl-CoA <=> CoA + Acetoacetyl-CoA (R00238, EC 2.3.1.9). Catalysed by acetyl-CoA C-acetyltransferase: EXU32_03385, EXU32_07370, EXU32_10450, EXU32_12320, EXU32_14820, EXU32_15120, EXU32_15840.
- Enzyme N6-(dihydrolipoyl)lysine => Enzyme N6-(lipoyl)lysine. Enzyme N6-(dihydrolipoyl)lysine + NAD+ <=> Enzyme N6-(lipoyl)lysine + NADH + H+ (R07618, EC 1.8.1.4). Catalysed by dihydrolipoyl dehydrogenase: lpdA (EXU32_04255), lpdA (EXU32_08090).
- 4-Trimethylammoniobutanal => 4-Trimethylammoniobutanoate. 4-Trimethylammoniobutanal + NAD+ + H2O <=> 4-Trimethylammoniobutanoate + NADH + H+ (R03283, EC 1.2.1.3). Catalysed by aldehyde dehydrogenase (NAD+): EXU32_13280.

The pathway described above: Lysine degradation - Janibacter limosus
KEGG pathway jli00310
Class: Metabolism > Amino acid metabolism
